Purine salvage in Glycocaulis alkaliphilus 6B-8

Genome GCF_004000605.1 (Alphaproteobacteria); 3 of 5 orthologous groups present.

- XapA, Purine nucleoside phosphorylase (COG0005; EC 2.4.2.1): X907_RS02065 (WP_127565404.1, 294 aa)
  (1) a purine D-ribonucleoside + phosphate = a purine nucleobase + alpha-D-ribose 1-phosphate. (2) a purine 2'-deoxy-D-ribonucleoside + phosphate = a purine nucleobase + 2-deoxy-alpha-D-ribose 1-phosphate
- Apt, Adenine/guanine phosphoribosyltransferases (COG0503; EC 2.4.2.7): X907_RS02075 (WP_127565406.1, 176 aa)
  AMP + diphosphate = 5-phospho-alpha-D-ribose 1-diphosphate + adenine
- Hpt1, Hypoxanthine phosphoribosyltransferase (COG2236; EC  2.4.2.8;EC 2.4.2.22): X907_RS07310 (WP_127566696.1, 175 aa)
  IMP + diphosphate = hypoxanthine + 5-phospho-alpha-D-ribose 1-diphosphate; XMP + diphosphate = xanthine + 5-phospho-alpha-D-ribose 1-diphosphate
Not found in this genome: DeoD (COG0813), HptA (COG0634)
